Riboflavin metabolism - Metamycoplasma arthritidis
KEGG pathway mat00740
Organism: Metamycoplasma arthritidis (Prokaryotes > Bacteria > Mycoplasmatota > Metamycoplasma)
The steps and any description are KEGG's general ones. This genome's genes are matched to them by orthology.
Class: Metabolism > Metabolism of cofactors and vitamins

## Reactions
* Riboflavin => FMN. ATP + Riboflavin <=> ADP + FMN (R00549, EC 2.7.1.26). Catalysed by riboflavin kinase / FMN adenylyltransferase: ribF (MARTH_orf367).
* FMN => FAD. ATP + FMN <=> Diphosphate + FAD (R00161, EC 2.7.7.2). Catalysed by riboflavin kinase / FMN adenylyltransferase: ribF.
